# Thiamine transporter 1 (Solute carrier family 19 member 2, SLC19A2, UniProt E1BLU2)

Organism: Bos taurus

## Transport
Thiamine: Extracellular Space => Cytoplasm; transporter in Cell Membrane